Phospholipid metabolism in Notechis scutatus

Class: Lipid metabolism. Proteins placed by automatic annotation (unreviewed entries).

Member: phosphatidate phosphatase (EC 3.1.3.4); diacylglycerol diphosphate phosphatase (EC 3.6.1.75). Genes: PLPP4 (A0A6J1U0L4)
  a 1,2-diacyl-sn-glycero-3-phosphate + H2O = a 1,2-diacyl-sn-glycerol + phosphate [RHEA:27429]
  a 1,2-diacyl-sn-glycerol 3-diphosphate + H2O = a 1,2-diacyl-sn-glycero-3-phosphate + phosphate + H(+) [RHEA:27449]
  1-(9Z-octadecenoyl)-sn-glycero-3-phosphate + H2O = 1-(9Z-octadecenoyl)-sn-glycerol + phosphate [RHEA:39835]
  1,2-dioctanoyl-sn-glycero-3-phosphate + H2O = 1,2-dioctanoyl-sn-glycerol + phosphate [RHEA:42860]
  1,2-dioctanoyl-sn-glycero-3-diphosphate + H2O = 1,2-dioctanoyl-sn-glycero-3-phosphate + phosphate + H(+) [RHEA:42856]
Member: phosphatidate phosphatase (EC 3.1.3.4); diacylglycerol diphosphate phosphatase (EC 3.6.1.75); 2-lysophosphatidate phosphatase (EC 3.1.3.106). Genes: PLPP1 (A0A6J1UCS6)
  a 1,2-diacyl-sn-glycero-3-phosphate + H2O = a 1,2-diacyl-sn-glycerol + phosphate [RHEA:27429]
  an N-acylsphing-4-enine 1-phosphate + H2O = an N-acylsphing-4-enine + phosphate [RHEA:33743]
  N-(9Z-octadecenoyl)-ethanolamine phosphate + H2O = N-(9Z-octadecenoyl) ethanolamine + phosphate [RHEA:62160]
  (9Z)-octadecenoyl-sn-glycero-3-phosphate + H2O = (9Z-octadecenoyl)-glycerol + phosphate [RHEA:50884]
  1,2-di-(9Z-octadecenoyl)-sn-glycero-3-phosphate + H2O = 1,2-di-(9Z-octadecenoyl)-sn-glycerol + phosphate [RHEA:43244]
  N-(octanoyl)-sphing-4-enine-1-phosphate + H2O = N-octanoylsphing-4-enine + phosphate [RHEA:62040]
  1,2-dihexadecanoyl-sn-glycero-3-phosphate + H2O = 1,2-dihexadecanoyl-sn-glycerol + phosphate [RHEA:43236]
  sphing-4-enine 1-phosphate + H2O = sphing-4-enine + phosphate [RHEA:27518]
  a monoacyl-sn-glycero-3-phosphate + H2O = a monoacylglycerol + phosphate [RHEA:46736]
  a 1,2-diacyl-sn-glycerol 3-diphosphate + H2O = a 1,2-diacyl-sn-glycero-3-phosphate + phosphate + H(+) [RHEA:27449]
  1-(9Z-octadecenoyl)-sn-glycero-3-phosphate + H2O = 1-(9Z-octadecenoyl)-sn-glycerol + phosphate [RHEA:39835]
  a 1-acyl-sn-glycero-3-phosphate + H2O = a 1-acyl-sn-glycerol + phosphate [RHEA:33155]
  1-hexadecanoyl-2-(9Z-octadecenoyl)-sn-glycero-3-phosphate + H2O = 1-hexadecanoyl-2-(9Z-octadecenoyl)-sn-glycerol + phosphate [RHEA:41255]
Member: phosphatidate phosphatase (EC 3.1.3.4); diacylglycerol diphosphate phosphatase (EC 3.6.1.75); 2-lysophosphatidate phosphatase (EC 3.1.3.106). Genes: PLPP1 (A0A6J1UEJ1)
  a 1,2-diacyl-sn-glycero-3-phosphate + H2O = a 1,2-diacyl-sn-glycerol + phosphate [RHEA:27429]
  N-(octanoyl)-sphing-4-enine-1-phosphate + H2O = N-octanoylsphing-4-enine + phosphate [RHEA:62040]
  N-(9Z-octadecenoyl)-ethanolamine phosphate + H2O = N-(9Z-octadecenoyl) ethanolamine + phosphate [RHEA:62160]
  1,2-dihexadecanoyl-sn-glycero-3-phosphate + H2O = 1,2-dihexadecanoyl-sn-glycerol + phosphate [RHEA:43236]
  sphing-4-enine 1-phosphate + H2O = sphing-4-enine + phosphate [RHEA:27518]
  a monoacyl-sn-glycero-3-phosphate + H2O = a monoacylglycerol + phosphate [RHEA:46736]
  (9Z)-octadecenoyl-sn-glycero-3-phosphate + H2O = (9Z-octadecenoyl)-glycerol + phosphate [RHEA:50884]
  1,2-di-(9Z-octadecenoyl)-sn-glycero-3-phosphate + H2O = 1,2-di-(9Z-octadecenoyl)-sn-glycerol + phosphate [RHEA:43244]
  an N-acylsphing-4-enine 1-phosphate + H2O = an N-acylsphing-4-enine + phosphate [RHEA:33743]
  1-(9Z-octadecenoyl)-sn-glycero-3-phosphate + H2O = 1-(9Z-octadecenoyl)-sn-glycerol + phosphate [RHEA:39835]
  a 1,2-diacyl-sn-glycerol 3-diphosphate + H2O = a 1,2-diacyl-sn-glycero-3-phosphate + phosphate + H(+) [RHEA:27449]
  1-hexadecanoyl-2-(9Z-octadecenoyl)-sn-glycero-3-phosphate + H2O = 1-hexadecanoyl-2-(9Z-octadecenoyl)-sn-glycerol + phosphate [RHEA:41255]
  a 1-acyl-sn-glycero-3-phosphate + H2O = a 1-acyl-sn-glycerol + phosphate [RHEA:33155]
Other members. Genes: PLPP5 (A0A6J1U833), LPCAT1 (A0A6J1UDA9), LPCAT2 (A0A6J1VFQ9), LPCAT4 (A0A6J1VME1), LOC113430351 (A0A6J1W819)
